# Cytoskeleton organisation > plastid movement

Organism: Ceratophyllum demersum
Source: MapMan bin assignment (PLAZA 5.0)

Cytoskeleton organisation > plastid movement > motility factor (CHUP) (3):
- CDE04G1197
- CDE04G1521
- CDE06G1661

Cytoskeleton organisation > plastid movement > accessory motility factor (KAC) (2):
- CDE10G0717
- CDE10G0963

Cytoskeleton organisation > plastid movement > actin filament-bundling factor (THRUMIN) (2):
CDE04G3063, CDE03G0242

Cytoskeleton organisation > plastid movement > actin stability factor (PMI1) (4):
CDE04G2203, CDE05G3319, CDE02G1479, CDE05G3677

Cytoskeleton organisation > plastid movement > actin stability co-factor (PMIR) (4):
CDE04G0280, CDE04G1384, CDE06G2350, CDE06G2552

Cytoskeleton organisation > plastid movement > actin filament reorganisation factor (JAC1) (4):
CDE01G0016, CDE02G0202, CDE02G4478, CDE05G1731

Cytoskeleton organisation > plastid movement > WEB1-PMI2 actin filament reorganisation complex (1):
CDE02G1873

Identifier: 20.5
Parent bin: Cytoskeleton organisation
Child terms with annotated genes: Cytoskeleton organisation > plastid movement > motility factor (CHUP) (3); Cytoskeleton organisation > plastid movement > accessory motility factor (KAC) (2); Cytoskeleton organisation > plastid movement > actin filament-bundling factor (THRUMIN) (2); Cytoskeleton organisation > plastid movement > actin stability factor (PMI1) (4); Cytoskeleton organisation > plastid movement > actin stability co-factor (PMIR) (4); Cytoskeleton organisation > plastid movement > actin filament reorganisation factor (JAC1) (4); Cytoskeleton organisation > plastid movement > WEB1-PMI2 actin filament reorganisation complex (1)
